Organism: Aethionema arabicum
Source: PlantRegMap
Method: promoter motif matches that lie in conserved elements or pass the FunTFBS conservation filter

Targets with a motif in a conserved element (35):
AA102G00030, AA114G00017, AA13G00123, AA188G00002, AA22G00045, AA253G00003, AA255G00008, AA26G00241, AA26G00587, AA26G00666, AA31G00515, AA32G00159, AA32G00160, AA32G00161, AA32G00162, AA32G00237, AA32G00244, AA32G00295, AA32G00392, AA32G01024, AA32G01051, AA33G00082, AA3G00219, AA3G00284, AA3G00285,
AA40G00059, AA44G00260, AA44G00544, AA53G01373, AA55G00065, AA57G00484, AA60G00202, AA82G00016, AA8G00180, AA96G00140

Regulon: AA54G00226 targets
